LPS lipid A biosynthesis in Rhizobium aethiopicum

Class: Bacterial outer membrane biogenesis. Proteins placed by automatic annotation (unreviewed entries).

Member: glucosamine-1-phosphate N-acetyltransferase (EC 2.3.1.157); UDP-N-acetylglucosamine diphosphorylase (EC 2.7.7.23). Genes: glmU (GGD53_002746, A0A7W6Q8I6)
  alpha-D-glucosamine 1-phosphate + acetyl-CoA = N-acetyl-alpha-D-glucosamine 1-phosphate + CoA + H(+) [RHEA:13725]
  N-acetyl-alpha-D-glucosamine 1-phosphate + UTP + H(+) = UDP-N-acetyl-alpha-D-glucosamine + diphosphate [RHEA:13509]
Member: UDP-3-O-(3-hydroxymyristoyl)glucosamine N-acyltransferase (EC 2.3.1.191). Genes: lpxD (GGD53_002869, A0A7W6MHC1)
  a UDP-3-O-[(3R)-3-hydroxyacyl]-alpha-D-glucosamine + a (3R)-hydroxyacyl-[ACP] = a UDP-2-N,3-O-bis[(3R)-3-hydroxyacyl]-alpha-D-glucosamine + holo-[ACP] + H(+) [RHEA:53836]
